Glutathione biosynthesis in Shigella boydii CDC 3083-94

Class: Sulfur metabolism. Proteins placed by automatic annotation (unreviewed entries).

Sub-pathway: glutathione from L-cysteine and L-glutamate
Step 2 of 2: glutathione synthase (EC 6.3.2.3). Genes: gshB (SbBS512_E3379, B2U0W7)
  gamma-L-glutamyl-L-cysteine + glycine + ATP = glutathione + ADP + phosphate + H(+) [RHEA:13557]
